Organism: Streptomyces pristinaespiralis ATCC 25486. Proteins placed by automatic annotation (unreviewed entries).

Sub-pathway: isocitrate from oxaloacetate
Step 1 of 2: citrate synthase (unknown stereospecificity) (EC 2.3.3.16); citrate (Si)-synthase (EC 2.3.3.1). Genes: SSDG_02756 (B5HCE7)
  oxaloacetate + acetyl-CoA + H2O = citrate + CoA + H(+) [RHEA:16845]
Step 2 of 2: aconitate hydratase (EC 4.2.1.3). Genes: SSDG_03081 (B5HCH3)
  citrate = D-threo-isocitrate [RHEA:10336]

Sub-pathway: succinyl-CoA from 2-oxoglutarate (dehydrogenase route)
Step 1 of 1: dihydrolipoyllysine-residue succinyltransferase (EC 2.3.1.61); oxoglutarate dehydrogenase (succinyl-transferring) (EC 1.2.4.2); 2-hydroxy-3-oxoadipate synthase (EC 2.2.1.5); 2-oxoglutarate decarboxylase (EC 4.1.1.71). Genes: SSDG_06268 (D6X6D0)
  N(6)-[(R)-dihydrolipoyl]-L-lysyl-[protein] + succinyl-CoA = N(6)-[(R)-S(8)-succinyldihydrolipoyl]-L-lysyl-[protein] + CoA [RHEA:15213]
  N(6)-[(R)-lipoyl]-L-lysyl-[protein] + 2-oxoglutarate + H(+) = N(6)-[(R)-S(8)-succinyldihydrolipoyl]-L-lysyl-[protein] + CO2 [RHEA:12188]
  glyoxylate + 2-oxoglutarate + H(+) = 2-hydroxy-3-oxoadipate + CO2 [RHEA:14341]
  2-oxoglutarate + H(+) = succinate semialdehyde + CO2 [RHEA:10524]

Sub-pathway: succinate from succinyl-CoA (ligase route)
Step 1 of 1: succinate--CoA ligase (ADP-forming) (EC 6.2.1.5); succinate--CoA ligase (GDP-forming) (EC 6.2.1.4). Genes: sucD (SSDG_04815, B5HI24), sucC (SSDG_04816, B5HI25), sucC (SSDG_06383, D6X7N0)
  succinate + ATP + CoA = succinyl-CoA + ADP + phosphate [RHEA:17661]
  GTP + succinate + CoA = succinyl-CoA + GDP + phosphate [RHEA:22120]

Sub-pathway: fumarate from succinate (eukaryal route)
Step 1 of 1: succinate dehydrogenase (EC 1.3.5.1). Genes: SSDG_00306 (B5H579)
  a quinone + succinate = fumarate + a quinol [RHEA:40523]

Sub-pathway: (S)-malate from fumarate
Step 1 of 1: fumarate hydratase (EC 4.2.1.2). Genes: fumC (SSDG_06319, D6X6Z4)
  (S)-malate = fumarate + H2O [RHEA:12460]

Not placed at a step:
Other members. Genes: SSDG_05634 (B5HKE6)

Pathway: tricarboxylic acid cycle (carbohydrate metabolism) in Streptomyces pristinaespiralis ATCC 25486.
